Organism: Mucilaginibacter gossypii. Proteins placed by automatic annotation (unreviewed entries).

Sub-pathway: L-cysteine from L-homocysteine and L-serine
Step 1 of 2: cystathionine beta-synthase (EC 4.2.1.22). Genes: SAMN05192573_13310 (A0A1G8NFC7)
  L-homocysteine + L-serine = L,L-cystathionine + H2O [RHEA:10112]

Sub-pathway: L-cysteine from L-serine
Step 2 of 2: cysteine synthase (EC 2.5.1.47). Genes: SAMN05192573_12938 (A0A1G8MWE0)
  O-acetyl-L-serine + hydrogen sulfide = L-cysteine + acetate [RHEA:14829]

Pathway: L-cysteine biosynthesis (amino-acid biosynthesis) in Mucilaginibacter gossypii.
